# RNA processing > organelle machinery > RNA modification > C-to-U RNA editing > PPR-type RNA editing factor activities > RNA editing factor (SLG1)

Organism: Oryza brachyantha
Source: MapMan bin assignment (PLAZA 5.0)

Genes assigned to this bin (1):
- OB04G20900

Identifier: 16.11.3.3.4.31
Parent bin: RNA processing > organelle machinery > RNA modification > C-to-U RNA editing > PPR-type RNA editing factor activities
